# Cyanoamino acid metabolism - Dactylosporangium roseum
KEGG pathway dros00460
Organism: Dactylosporangium roseum (Prokaryotes > Bacteria > Actinomycetota > Dactylosporangium)
Derived from the reference map by orthology, which does not show that the pathway is active here.
Only part of this genome's gene assignments is listed here.
Class: Metabolism > Metabolism of other amino acids

## Reactions
  Dhurrin => (S)-4-Hydroxymandelonitrile. Dhurrin + H2O <=> (S)-4-Hydroxymandelonitrile + beta-D-Glucose (R10035, EC 3.2.1.21). Catalysed by beta-glucosidase: Drose_09135, Drose_10105, Drose_30325.
  Glycine <=> L-Serine. 5,10-Methylenetetrahydrofolate + Glycine + H2O <=> Tetrahydrofolate + L-Serine (R00945, EC 2.1.2.1). Catalysed by glycine hydroxymethyltransferase: Drose_07120, Drose_07655, Drose_13430, Drose_24080.
  Prunasin => Mandelonitrile. Prunasin + H2O <=> Mandelonitrile + D-Glucose (R02558, EC 3.2.1.21). Catalysed by beta-glucosidase: Drose_09135, Drose_10105, Drose_30325.
  Amygdalin => Prunasin. Prunasin + D-Glucose <=> Amygdalin + H2O (R02985, EC 3.2.1.21). Catalysed by beta-glucosidase: Drose_09135, Drose_10105, Drose_30325.
  Lotaustralin => (2R)-2-Hydroxy-2-methylbutanenitrile. Lotaustralin + H2O <=> (2R)-2-Hydroxy-2-methylbutanenitrile + beta-D-Glucose (R10039, EC 3.2.1.21). Catalysed by beta-glucosidase: Drose_09135, Drose_10105, Drose_30325.
  Linamarin => Acetone cyanohydrin. Linamarin + H2O <=> Acetone cyanohydrin + beta-D-Glucose (R10040, EC 3.2.1.21). Catalysed by beta-glucosidase: Drose_09135, Drose_10105, Drose_30325.
